A KEGG organism pathway
Organism: Enterococcus casseliflavus (Prokaryotes > Bacteria > Bacilli > Enterococcus)
Projected from a reference pathway through KEGG orthologs, so not all of it need apply to this organism.

Reaction sequence 1
Step 1: beta-D-Glucose 6-phosphate => D-Glucono-1,5-lactone 6-phosphate. beta-D-Glucose 6-phosphate + NADP+ <=> D-Glucono-1,5-lactone 6-phosphate + NADPH + H+ (R02736, EC 1.1.1.363, 1.1.1.49). Catalysed by glucose-6-phosphate 1-dehydrogenase: ECBG_02853. Alternatively: beta-D-Glucose 6-phosphate + NAD+ <=> D-Glucono-1,5-lactone 6-phosphate + NADH + H+ (R10907, EC 1.1.1.363). Catalysed by glucose-6-phosphate 1-dehydrogenase: ECBG_02853.
Step 2: D-Glucono-1,5-lactone 6-phosphate => 6-Phospho-D-gluconate. D-Glucono-1,5-lactone 6-phosphate + H2O <=> 6-Phospho-D-gluconate (R02035, EC 3.1.1.31). Catalysed by 6-phosphogluconolactonase: ECBG_02426.
Step 3: 6-Phospho-D-gluconate => D-Ribulose 5-phosphate. 6-Phospho-D-gluconate + NADP+ <=> D-Ribulose 5-phosphate + CO2 + NADPH + H+ (R01528, EC 1.1.1.44). Catalysed by 6-phosphogluconate dehydrogenase: ECBG_02949. Alternatively: 6-Phospho-D-gluconate + NAD+ <=> D-Ribulose 5-phosphate + CO2 + NADH + H+ (R10221, EC 1.1.1.343). Catalysed by 6-phosphogluconate dehydrogenase: ECBG_02949.

Reaction sequence 2 (genes listed for only part of it)
Step 1: beta-D-Glucose 6-phosphate => D-Glucono-1,5-lactone 6-phosphate. Reaction R02736 (ECBG_02853), as in step 1 of reaction sequence 1. Alternatively: Reaction R10907 (ECBG_02853), as in step 1 of reaction sequence 1.
Step 2: D-Glucono-1,5-lactone 6-phosphate => 6-Phospho-D-gluconate. Reaction R02035 (ECBG_02426), as in step 2 of reaction sequence 1.
Step 3: 6-Phospho-D-gluconate => D-Ribulose 5-phosphate. Reaction R01528 (ECBG_02949), as in step 3 of reaction sequence 1. Alternatively: Reaction R10221 (ECBG_02949), as in step 3 of reaction sequence 1.
Step 4: D-Ribulose 5-phosphate <=> D-Xylulose 5-phosphate (R01529, EC 5.1.3.1). Catalysed by ribulose-phosphate 3-epimerase: ECBG_02723, ECBG_02953.
Step 5: From the product of step 3: D-Ribulose 5-phosphate <=> D-Ribose 5-phosphate. D-Ribose 5-phosphate <=> D-Ribulose 5-phosphate (R01056, EC 5.3.1.6). Catalysed by ribose 5-phosphate isomerase A: ECBG_01379.
Step 6: D-Ribose 5-phosphate + D-Xylulose 5-phosphate <=> Sedoheptulose 7-phosphate + D-Glyceraldehyde 3-phosphate. Sedoheptulose 7-phosphate + D-Glyceraldehyde 3-phosphate <=> D-Ribose 5-phosphate + D-Xylulose 5-phosphate (R01641, EC 2.2.1.1). Catalysed by transketolase: ECBG_01039, ECBG_01695, ECBG_01696.
Step 7: Sedoheptulose 7-phosphate + D-Glyceraldehyde 3-phosphate <=> D-Erythrose 4-phosphate + D-Fructose 6-phosphate. Reaction R08575. No gene is listed for this step.
Step 8: D-Erythrose 4-phosphate + D-Xylulose 5-phosphate <=> D-Fructose 6-phosphate + D-Glyceraldehyde 3-phosphate. D-Fructose 6-phosphate + D-Glyceraldehyde 3-phosphate <=> D-Erythrose 4-phosphate + D-Xylulose 5-phosphate (R01067, EC 2.2.1.1). Catalysed by transketolase: ECBG_01039, ECBG_01695, ECBG_01696.
Step 9: D-Fructose 6-phosphate <=> alpha-D-Glucose 6-phosphate. alpha-D-Glucose 6-phosphate <=> D-Fructose 6-phosphate (R13199, EC 5.3.1.9). Catalysed by glucose-6-phosphate isomerase: ECBG_02929.
Step 10: alpha-D-Glucose 6-phosphate <=> beta-D-Glucose 6-phosphate (R02739, EC 5.3.1.9). Catalysed by glucose-6-phosphate isomerase: ECBG_02929.

Reaction sequence 3 (genes listed for only part of it)
Step 1: D-Ribulose 5-phosphate + Formaldehyde <=> D-arabino-Hex-3-ulose 6-phosphate. Reaction R05338. No gene is listed for this step.
Step 2: D-arabino-Hex-3-ulose 6-phosphate <=> D-Fructose 6-phosphate (R05339, EC 5.3.1.27). Catalysed by 6-phospho-3-hexuloisomerase: ECBG_02724.
Step 3: D-Fructose 6-phosphate => D-Fructose 1,6-bisphosphate. ATP + D-Fructose 6-phosphate <=> ADP + D-Fructose 1,6-bisphosphate (R00756, EC 2.7.1.11). Catalysed by 6-phosphofructokinase 1: ECBG_02945.
Step 4: D-Fructose 1,6-bisphosphate <=> D-Glyceraldehyde 3-phosphate. D-Fructose 1,6-bisphosphate <=> Glycerone phosphate + D-Glyceraldehyde 3-phosphate (R01068, EC 4.1.2.13). Catalysed by fructose-bisphosphate aldolase, class II: ECBG_00324, ECBG_02364, ECBG_02516, ECBG_02576.

Further reactions
* 2-Dehydro-3-deoxy-6-phospho-D-gluconate <=> D-Glyceraldehyde 3-phosphate + Pyruvate (R05605, EC 4.1.2.14). Catalysed by 2-dehydro-3-deoxyphosphogluconate aldolase / (4S)-4-hydroxy-2-oxoglutarate aldolase: ECBG_02092.
* D-Ribose 5-phosphate <=> 5-Phospho-alpha-D-ribose 1-diphosphate. ATP + D-Ribose 5-phosphate <=> AMP + 5-Phospho-alpha-D-ribose 1-diphosphate (R01049, EC 2.7.6.1). Catalysed by ribose-phosphate pyrophosphokinase: ECBG_02337, ECBG_02977.
* 2-Dehydro-3-deoxy-D-gluconate => 2-Dehydro-3-deoxy-6-phospho-D-gluconate. ATP + 2-Dehydro-3-deoxy-D-gluconate <=> ADP + 2-Dehydro-3-deoxy-6-phospho-D-gluconate (R01541, EC 2.7.1.45). Catalysed by 2-dehydro-3-deoxygluconokinase: ECBG_00589, ECBG_02093.
* D-Xylulose 5-phosphate => D-Glyceraldehyde 3-phosphate. D-Xylulose 5-phosphate + Orthophosphate <=> Acetyl phosphate + D-Glyceraldehyde 3-phosphate + H2O (R01621, EC 4.1.2.9). Catalysed by xylulose-5-phosphate/fructose-6-phosphate phosphoketolase: ECBG_01553.
* D-Fructose 1,6-bisphosphate => D-Fructose 6-phosphate. D-Fructose 1,6-bisphosphate + H2O <=> D-Fructose 6-phosphate + Orthophosphate (R00762, EC 3.1.3.11). Catalysed by fructose-1,6-bisphosphatase III: ECBG_01233.
* alpha-D-Glucose 6-phosphate <=> beta-D-Fructose 6-phosphate (R02740, EC 5.3.1.9). Catalysed by glucose-6-phosphate isomerase: ECBG_02929.
* D-Gluconic acid => 6-Phospho-D-gluconate. ATP + D-Gluconic acid <=> ADP + 6-Phospho-D-gluconate (R01737, EC 2.7.1.12). Catalysed by gluconokinase: ECBG_02089.
* D-Ribose <=> D-Ribose 5-phosphate. ATP + D-Ribose <=> ADP + D-Ribose 5-phosphate (R01051, EC 2.7.1.15). Catalysed by ribokinase: ECBG_02624.
* alpha-D-Ribose 1-phosphate <=> D-Ribose 5-phosphate (R01057, EC 5.4.2.2, 5.4.2.7). Catalysed by phosphoglucomutase: ECBG_00703; phosphopentomutase: ECBG_01371.
* 2-Deoxy-D-ribose 1-phosphate <=> 2-Deoxy-D-ribose 5-phosphate (R02749, EC 5.4.2.7). Catalysed by phosphopentomutase: ECBG_01371.
* 2-Deoxy-D-ribose 5-phosphate <=> D-Glyceraldehyde 3-phosphate. 2-Deoxy-D-ribose 5-phosphate <=> D-Glyceraldehyde 3-phosphate + Acetaldehyde (R01066, EC 4.1.2.4). Catalysed by deoxyribose-phosphate aldolase: ECBG_01365.
* Deoxyribose <=> 2-Deoxy-D-ribose 5-phosphate. 2-Deoxy-D-ribose 5-phosphate + ADP <=> Deoxyribose + ATP (R02750, EC 2.7.1.15). Catalysed by ribokinase: ECBG_02624.

The pathway described above: Pentose phosphate pathway - Enterococcus casseliflavus
KEGG pathway ecas00030
Class: Metabolism > Carbohydrate metabolism

The pentose phosphate pathway is a process of glucose turnover that produces NADPH as reducing equivalents and pentoses as essential parts of nucleotides. There are two different phases in the pathway. One is irreversible oxidative phase in which glucose-6P is converted to ribulose-5P by oxidative decarboxylation, and NADPH is generated. The other is reversible non-oxidative phase in which phosphorylated sugars are interconverted to generate xylulose-5P, ribulose-5P, and ribose-5P. Phosphoribosyl pyrophosphate (PRPP) formed from ribose-5P is an activated compound used in the biosynthesis of histidine and purine/pyrimidine nucleotides. This pathway map also shows the Entner-Doudoroff pathway where 6-P-gluconate is dehydrated and then cleaved into pyruvate and glyceraldehyde-3P.

Modules complete in this genome
* Glucuronate degradation, glucuronate => pyruvate + glyceraldehyde-3P (M00061)
* PRPP biosynthesis, ribose-5P => PRPP (M00005)
* Pentose phosphate pathway, oxidative phase, glucose-6P => ribulose-5P (M00006)
* Galacturonate degradation, bacteria, galacturonate => pyruvate + glyceraldehyde-3P (M00631)
